L-Cysteine Degradation (SMP0502043)

Organism: Oxalobacter formigenes OXCC13
Category: Metabolite Pathway / Metabolic
Propagated by homology from SMP0002122

Description
The degradation of cysteine starts with L-cysteine reacting with l-cysteine desulfhydrase resulting in the release of a hydrogen sulfide, a hydrogen ion and a a 2-aminoprop-2-enoate. The latter compound in turn reacts spontaneously to form a 2-iminopropanoate. This compound in turn reacts spontaneously with water and a hydrogen ion resulting in the release of ammonium and pyruvate.

Genes in the diagram
OFBG_01741

Compounds and other labels in the diagram
2-aminoprop-2-enoate; 2-iminopropanoate; Ammonium; Hydrogen Ion; Hydrogen sulfide; L-Cysteine; Pyruvic acid; Water

Reactions among these elements
1. 2-aminoprop-2-enoate => 2-iminopropanoate
2. 2-iminopropanoate + Water + Hydrogen Ion => Ammonium + Pyruvic acid